Organism: Photobacterium ganghwense. Proteins placed by automatic annotation (unreviewed entries).

Member: acyl phosphate:glycerol-3-phosphate acyltransferase (EC 2.3.1.275). Genes: plsY (ABT57_02960, A0A0J1HHY4)
  an acyl phosphate + sn-glycerol 3-phosphate = a 1-acyl-sn-glycero-3-phosphate + phosphate [RHEA:34075]
Member: phosphate acyltransferase (EC 2.3.1.274). Genes: plsX (ABT57_01415, A0A0J1HIJ7)
  a fatty acyl-[ACP] + phosphate = an acyl phosphate + holo-[ACP] [RHEA:42292]

Pathway: phospholipid metabolism (lipid metabolism) in Photobacterium ganghwense.
